Pyrimidine metabolism - Streptococcus periodonticum
KEGG pathway spei00240
Organism: Streptococcus periodonticum (Prokaryotes > Bacteria > Bacilli > Streptococcus)
Projected from a reference pathway through KEGG orthologs, so not all of it need apply to this organism.
Class: Metabolism > Nucleotide metabolism

Pyrimidine deoxyribonucleotide biosynthesis, UDP => dTTP (module M00938, complete in this genome):
Step 1: UDP => dUDP. dUDP + Thioredoxin disulfide + H2O <=> Thioredoxin + UDP (R02018, EC 1.17.4.1). Catalysed by ribonucleoside-diphosphate reductase alpha chain: nrdE (EHW89_06330); ribonucleoside-diphosphate reductase beta chain: nrdF (EHW89_06335).
Step 2: dUDP <=> dUTP. ATP + dUDP <=> ADP + dUTP (R02331, EC 2.7.4.6). Catalysed by nucleoside-diphosphate kinase: EHW89_03800.
Step 3: dUTP => dUMP. dUTP + H2O <=> dUMP + Diphosphate (R02100, EC 3.6.1.23). Catalysed by dUTP diphosphatase: EHW89_00950.
Step 4: dUMP => dTMP. dUMP + 5,10-Methylenetetrahydrofolate <=> Dihydrofolate + dTMP (R02101, EC 2.1.1.45). Catalysed by thymidylate synthase: EHW89_03700.
Step 5: dTMP => dTDP. ATP + dTMP <=> ADP + dTDP (R02094, EC 2.7.4.9). Catalysed by dTMP kinase: EHW89_02355.
Step 6: dTDP <=> dTTP. ATP + dTDP <=> ADP + dTTP (R02093, EC 2.7.4.6). Catalysed by nucleoside-diphosphate kinase: EHW89_03800.

Pyrimidine ribonucleotide biosynthesis, UMP => UDP/UTP,CDP/CTP (module M00052, complete in this genome):
Step 1: UMP <=> UDP. ATP + UMP <=> ADP + UDP (R00158, EC 2.7.4.22). Catalysed by uridylate kinase: EHW89_02595.
Step 2: UDP <=> UTP. ATP + UDP <=> ADP + UTP (R00156, EC 2.7.4.6). Catalysed by nucleoside-diphosphate kinase: EHW89_03800.
Step 3: UTP => CTP. ATP + UTP + Ammonia <=> ADP + Orthophosphate + CTP (R00571, EC 6.3.4.2). Catalysed by CTP synthase: EHW89_07330. Alternatively: ATP + UTP + L-Glutamine + H2O <=> ADP + Orthophosphate + CTP + L-Glutamate (R00573, EC 6.3.4.2). Catalysed by CTP synthase: EHW89_07330.
Step 4: CTP <=> CDP. ATP + CDP <=> ADP + CTP (R00570, EC 2.7.4.6). Catalysed by nucleoside-diphosphate kinase: EHW89_03800.

Deoxyribonucleotide biosynthesis, ADP/GDP/CDP/UDP => dATP/dGTP/dCTP/dUTP (module M00053, complete in this genome):
Step 1: ADP => dADP. dADP + Thioredoxin disulfide + H2O <=> Thioredoxin + ADP (R02017, EC 1.17.4.1). Catalysed by ribonucleoside-diphosphate reductase alpha chain: nrdE; ribonucleoside-diphosphate reductase beta chain: nrdF.
Step 2: dADP => dATP. ATP + dADP <=> ADP + dATP (R01137, EC 2.7.4.6). Catalysed by nucleoside-diphosphate kinase: EHW89_03800.
Step 3: New starting compound: GDP => dGDP. dGDP + Thioredoxin disulfide + H2O <=> GDP + Thioredoxin (R02019, EC 1.17.4.1). Catalysed by ribonucleoside-diphosphate reductase alpha chain: nrdE; ribonucleoside-diphosphate reductase beta chain: nrdF.
Step 4: dGDP => dGTP. ATP + dGDP <=> ADP + dGTP (R01857, EC 2.7.4.6). Catalysed by nucleoside-diphosphate kinase: EHW89_03800.
Step 5: New starting compound: CDP => dCDP. dCDP + Thioredoxin disulfide + H2O <=> Thioredoxin + CDP (R02024, EC 1.17.4.1). Catalysed by ribonucleoside-diphosphate reductase alpha chain: nrdE; ribonucleoside-diphosphate reductase beta chain: nrdF.
Step 6: dCDP <=> dCTP. ATP + dCDP <=> ADP + dCTP (R02326, EC 2.7.4.6). Catalysed by nucleoside-diphosphate kinase: EHW89_03800.
Step 7: New starting compound: UDP => dUDP. Reaction R02018 (nrdE, nrdF), as in step 1 of module M00938.
Step 8: dUDP <=> dUTP. Reaction R02331 (EHW89_03800), as in step 2 of module M00938.

De novo pyrimidine biosynthesis, glutamine (+ PRPP) => UMP (module M00051, partly present):
Step 1: L-Glutamine => Carbamoyl phosphate. 2 ATP + L-Glutamine + HCO3- + H2O <=> 2 ADP + Orthophosphate + L-Glutamate + Carbamoyl phosphate (R00575, EC 6.3.5.5). Catalysed by carbamoyl-phosphate synthase large subunit: EHW89_03840; carbamoyl-phosphate synthase small subunit: EHW89_03835.
Step 2: Carbamoyl phosphate => N-Carbamoyl-L-aspartate. Carbamoyl phosphate + L-Aspartate <=> Orthophosphate + N-Carbamoyl-L-aspartate (R01397, EC 2.1.3.2). Catalysed by aspartate carbamoyltransferase catalytic subunit: EHW89_03830.
Step 3: N-Carbamoyl-L-aspartate <=> (S)-Dihydroorotate. (S)-Dihydroorotate + H2O <=> N-Carbamoyl-L-aspartate (R01993, EC 3.5.2.3). Catalysed by dihydroorotase: EHW89_04075.
Step 4: (S)-Dihydroorotate <=> Orotate. (S)-Dihydroorotate + Fumarate <=> Orotate + Succinate (R01867, EC 1.3.98.1). Catalysed by dihydroorotate dehydrogenase (fumarate): EHW89_07920. Alternatively: (S)-Dihydroorotate + NAD+ <=> Orotate + H+ + NADH (R01869, EC 1.3.1.14). Catalysed by dihydroorotate dehydrogenase electron transfer subunit: EHW89_03875; dihydroorotate dehydrogenase (NAD+) catalytic subunit: EHW89_03880.
Step 5: Orotate + 5-Phospho-alpha-D-ribose 1-diphosphate <=> Orotidine 5'-phosphate. Orotidine 5'-phosphate + Diphosphate <=> Orotate + 5-Phospho-alpha-D-ribose 1-diphosphate (R01870, EC 2.4.2.10). Catalysed by orotate phosphoribosyltransferase: EHW89_03895.
Step 6: Orotidine 5'-phosphate => UMP. Orotidine 5'-phosphate <=> UMP + CO2 (R00965, EC 4.1.1.23). Catalysed by orotidine-5'-phosphate decarboxylase: EHW89_03885.

Further reactions:
* 3-Oxopropanoate => 3-Hydroxypropanoate. 3-Hydroxypropanoate + NADP+ <=> 3-Oxopropanoate + NADPH + H+ (R09289, EC 1.1.1.-). Catalysed by 3-hydroxy acid dehydrogenase / malonic semialdehyde reductase: EHW89_06940.
* Uracil => UMP. UMP + Diphosphate <=> Uracil + 5-Phospho-alpha-D-ribose 1-diphosphate (R00966, EC 2.4.2.9). Catalysed by uracil phosphoribosyltransferase: EHW89_02305; pyrimidine operon attenuation protein / uracil phosphoribosyltransferase: pyrR (EHW89_03820).
* UMP => Uridine. UMP + H2O <=> Uridine + Orthophosphate (R00963, EC 3.1.3.-). Catalysed by pyrimidine 5'-nucleotidase: EHW89_09125; pyrimidine 5'-nucleotidase: EHW89_05460.
* Uridine => UMP. ATP + Uridine <=> ADP + UMP (R00964, EC 2.7.1.48). Catalysed by uridine kinase: EHW89_03500.
* Uridine => UMP. UTP + Uridine <=> UDP + UMP (R00967). Catalysed by uridine kinase: EHW89_03500.
* Uridine => UMP. GTP + Uridine <=> GDP + UMP (R00968, EC 2.7.1.48). Catalysed by uridine kinase: EHW89_03500.
* Uridine => UMP. ITP + Uridine <=> IDP + UMP (R00970). Catalysed by uridine kinase: EHW89_03500.
* Uridine <=> Uracil. Uridine + Orthophosphate <=> Uracil + alpha-D-Ribose 1-phosphate (R01876, EC 2.4.2.2). Catalysed by pyrimidine-nucleoside phosphorylase: EHW89_04860.
* Uridine => UMP. dGTP + Uridine <=> dGDP + UMP (R01880). Catalysed by uridine kinase: EHW89_03500.
* Uridine => UMP. dTTP + Uridine <=> dTDP + UMP (R02097). Catalysed by uridine kinase: EHW89_03500.
* Uridine => UMP. dCTP + Uridine <=> dCDP + UMP (R02327). Catalysed by uridine kinase: EHW89_03500.
* Uridine => UMP. dUTP + Uridine <=> dUDP + UMP (R02332). Catalysed by uridine kinase: EHW89_03500.
* dUMP => dUDP. ATP + dUMP <=> ADP + dUDP (R02098, EC 2.7.4.9). Catalysed by dTMP kinase: EHW89_02355.
* dUMP => Deoxyuridine. dUMP + H2O <=> Deoxyuridine + Orthophosphate (R02102, EC 3.1.3.-). Catalysed by pyrimidine 5'-nucleotidase: EHW89_09125; pyrimidine 5'-nucleotidase: EHW89_05460.
* Deoxyuridine => dUMP. ATP + Deoxyuridine <=> ADP + dUMP (R02099, EC 2.7.1.21). Catalysed by thymidine kinase: EHW89_04330.
* Deoxyuridine <=> Uracil. Deoxyuridine + Orthophosphate <=> Uracil + 2-Deoxy-D-ribose 1-phosphate (R02484, EC 2.4.2.2). Catalysed by pyrimidine-nucleoside phosphorylase: EHW89_04860.
* dTMP => Thymidine. dTMP + H2O <=> Thymidine + Orthophosphate (R01569, EC 3.1.3.-). Catalysed by pyrimidine 5'-nucleotidase: EHW89_09125; pyrimidine 5'-nucleotidase: EHW89_05460.
* Thymidine => dTMP. ATP + Thymidine <=> ADP + dTMP (R01567, EC 2.7.1.21). Catalysed by thymidine kinase: EHW89_04330.
* Thymidine <=> Thymine + 2-Deoxy-D-ribose 1-phosphate. Thymidine + Orthophosphate <=> Thymine + 2-Deoxy-D-ribose 1-phosphate (R01570, EC 2.4.2.2). Catalysed by pyrimidine-nucleoside phosphorylase: EHW89_04860.
* UTP => dUTP. UTP + Formate <=> dUTP + CO2 + H2O (R11635, EC 1.1.98.6). Catalysed by ribonucleoside-triphosphate reductase (formate): EHW89_08700.
* Cytosine <=> Cytidine. Cytidine + Orthophosphate <=> Cytosine + alpha-D-Ribose 1-phosphate (R02296, EC 2.4.2.2). Catalysed by pyrimidine-nucleoside phosphorylase: EHW89_04860.
* Cytidine => CMP. ATP + Cytidine <=> ADP + CMP (R00513, EC 2.7.1.48). Catalysed by uridine kinase: EHW89_03500.
* CMP => Cytidine. CMP + H2O <=> Cytidine + Orthophosphate (R00511, EC 3.1.3.-). Catalysed by pyrimidine 5'-nucleotidase: EHW89_09125; pyrimidine 5'-nucleotidase: EHW89_05460.
* Cytidine => CMP. UTP + Cytidine <=> UDP + CMP (R00516). Catalysed by uridine kinase: EHW89_03500.
* CMP <=> CDP. ATP + CMP <=> ADP + CDP (R00512, EC 2.7.4.25). Catalysed by CMP/dCMP kinase: EHW89_03460.
* dCMP => dUMP. dCMP + H2O <=> dUMP + Ammonia (R01663, EC 3.5.4.12). Catalysed by dCMP deaminase: EHW89_04730.
* dCMP => Deoxycytidine. dCMP + H2O <=> Deoxycytidine + Orthophosphate (R01664, EC 3.1.3.-). Catalysed by pyrimidine 5'-nucleotidase: EHW89_09125; pyrimidine 5'-nucleotidase: EHW89_05460.
* dCMP <=> dCDP. ATP + dCMP <=> ADP + dCDP (R01665, EC 2.7.4.25). Catalysed by CMP/dCMP kinase: EHW89_03460.
* 2'-Deoxy-5-hydroxymethylcytidine-5'-diphosphate => 2'-Deoxy-5-hydroxymethylcytidine-5'-triphosphate. 2'-Deoxy-5-hydroxymethylcytidine-5'-diphosphate + ATP <=> 2'-Deoxy-5-hydroxymethylcytidine-5'-triphosphate + ADP (R00139, EC 2.7.4.6). Catalysed by nucleoside-diphosphate kinase: EHW89_03800.
* Deoxycytidine => Deoxyuridine. Deoxycytidine + H2O <=> Deoxyuridine + Ammonia (R02485, EC 3.5.4.5). Catalysed by cytidine deaminase: EHW89_04850.
* Cytidine => CMP. GTP + Cytidine <=> GDP + CMP (R00517, EC 2.7.1.48). Catalysed by uridine kinase: EHW89_03500.
* Cytidine => CMP. dATP + Cytidine <=> dADP + CMP (R01548). Catalysed by uridine kinase: EHW89_03500.
* Cytidine => Uridine. Cytidine + H2O <=> Uridine + Ammonia (R01878, EC 3.5.4.5). Catalysed by cytidine deaminase: EHW89_04850.
* Cytidine => CMP. dGTP + Cytidine <=> dGDP + CMP (R02091). Catalysed by uridine kinase: EHW89_03500.
* Cytidine => CMP. dCTP + Cytidine <=> dCDP + CMP (R02371). Catalysed by uridine kinase: EHW89_03500.
* Cytidine => CMP. dUTP + Cytidine <=> dUDP + CMP (R02372). Catalysed by uridine kinase: EHW89_03500.
* CTP => dCTP. CTP + Formate <=> dCTP + CO2 + H2O (R11636, EC 1.1.98.6). Catalysed by ribonucleoside-triphosphate reductase (formate): EHW89_08700.

Modules complete in this genome:
* Pyrimidine ribonucleotide biosynthesis, UMP => UDP/UTP,CDP/CTP (M00052)
* Deoxyribonucleotide biosynthesis, ADP/GDP/CDP/UDP => dATP/dGTP/dCTP/dUTP (M00053)
* Pyrimidine deoxyribonucleotide biosynthesis, UDP => dTTP (M00938)
